A KEGG organism pathway
Organism: Eurypyga helias (sunbittern) (Eukaryotes > Animals > Birds > other Neoaves)
Genes are placed on KEGG's reference pathway by orthology. The organism may not use every step.

[Reactions]
  1-Methylxanthine => 1-Methyluric acid. 1-Methylxanthine + H2O + Oxygen <=> 1-Methyluric acid + Hydrogen peroxide (R07942, EC 1.17.3.2). Catalysed by xanthine dehydrogenase/oxidase: XDH (104507011).
  1,3,7-Trimethyluric acid => 3,6,8-Trimethylallantoin. 1,3,7-Trimethyluric acid + Oxygen + 2 H2O <=> 3,6,8-Trimethylallantoin + CO2 + Hydrogen peroxide (R07981, EC 1.7.3.3). Catalysed by urate oxidase: 104506561.
  1,7-Dimethylxanthine <=> 5-Acetylamino-6-formylamino-3-methyluracil (R07940, EC 2.3.1.5). Catalysed by arylamine N-acetyltransferase: 104513556, 104513557, 104513558.
  1,7-Dimethylxanthine => 1,7-Dimethyluric acid. 1,7-Dimethylxanthine + Oxygen + H2O <=> 1,7-Dimethyluric acid + Hydrogen peroxide (R07977, EC 1.17.3.2). Catalysed by xanthine dehydrogenase/oxidase: XDH.
  Theobromine => 3,7-Dimethyluric acid. Theobromine + H2O + Oxygen <=> 3,7-Dimethyluric acid + Hydrogen peroxide (R07978, EC 1.17.3.2). Catalysed by xanthine dehydrogenase/oxidase: XDH.
  7-Methylxanthine => 7-Methyluric acid. 7-Methylxanthine + Oxygen + H2O <=> 7-Methyluric acid + Hydrogen peroxide (R07979, EC 1.17.3.2). Catalysed by xanthine dehydrogenase/oxidase: XDH.

The pathway described above: Caffeine metabolism - Eurypyga helias (sunbittern)
KEGG pathway ehs00232
Class: Metabolism > Biosynthesis of other secondary metabolites
